Organism: Mycobacterium ahvazicum. Proteins placed by automatic annotation (unreviewed entries).

Sub-pathway: AMP from IMP
Step 1 of 2: adenylosuccinate synthase (EC 6.3.4.4). Genes: purA (MAAFP003_573, A0A2K4Y537)
  IMP + L-aspartate + GTP = N(6)-(1,2-dicarboxyethyl)-AMP + GDP + phosphate + 2 H(+) [RHEA:15753]
Step 2 of 2: adenylosuccinate lyase (EC 4.3.2.2). Genes: MAAFP003_4840 (A0A2K4YH86)
  (2S)-2-[5-amino-1-(5-phospho-beta-D-ribosyl)imidazole-4-carboxamido]succinate = 5-amino-1-(5-phospho-beta-D-ribosyl)imidazole-4-carboxamide + fumarate [RHEA:23920]
  N(6)-(1,2-dicarboxyethyl)-AMP = fumarate + AMP [RHEA:16853]

Pathway: AMP biosynthesis via de novo pathway (purine metabolism) in Mycobacterium ahvazicum.
